Pathway: Folate transport and metabolism - Bordetella bronchialis
KEGG pathway bbro04981
Organism: Bordetella bronchialis (Prokaryotes > Bacteria > Betaproteobacteria > Bordetella)
Genes are placed on KEGG's reference pathway by orthology. The organism may not use every step.
Class: Organismal Systems > Digestive system

Genes:
BAU06_02550: dihydrofolate reductase [K00287; EC 1.5.1.3]
BAU06_23380: methionine synthase [K00548; EC 2.1.1.13]
BAU06_02555: thymidylate synthase [K00560; EC 2.1.1.45]
glyA (BAU06_22475): serine hydroxymethyltransferase [K00600; EC 2.1.2.1]
BAU06_24445: 5-formyltetrahydrofolate cyclo-ligase [K01934; EC 6.3.3.2]
